N-acetylmuramate degradation in Niastella populi

Class: Amino-sugar metabolism. Proteins placed by automatic annotation (unreviewed entries).

Member: N-acetylmuramic acid 6-phosphate etherase (EC 4.2.1.126). Genes: murQ (A4R26_19740, A0A1V9FR56)
  N-acetyl-D-muramate 6-phosphate + H2O = N-acetyl-D-glucosamine 6-phosphate + (R)-lactate [RHEA:26410]
